Pathway: Galactose metabolism - Sinorhizobium fredii HH103
KEGG pathway sfh00052
Organism: Sinorhizobium fredii HH103 (Prokaryotes > Bacteria > Alphaproteobacteria > Sinorhizobium)
Projected from a reference pathway through KEGG orthologs, so not all of it need apply to this organism.
Class: Metabolism > Carbohydrate metabolism

## UDP-Galf biosynthesis, UDP-Glc => UDP-Galf (module M01004, complete in this genome)
1) UDP-glucose <=> UDP-alpha-D-galactose (R00291, EC 5.1.3.2). Catalysed by UDP-glucose 4-epimerase: galE (SFHH103_00209), exoB (SFHH103_05389), SFHH103_05543.
2) UDP-alpha-D-galactose <=> UDP-alpha-D-galactofuranose (R00505, EC 5.4.99.9). Catalysed by UDP-galactopyranose mutase: glf (SFHH103_00275).

## Further reactions
- D-Galactose <=> alpha-D-Galactose (R10619, EC 5.1.3.3). Catalysed by aldose 1-epimerase: galM (SFHH103_03193).
- 2-Dehydro-3-deoxy-D-galactonate => 2-Dehydro-3-deoxy-6-phospho-D-galactonate. ATP + 2-Dehydro-3-deoxy-D-galactonate <=> ADP + 2-Dehydro-3-deoxy-6-phospho-D-galactonate (R03387, EC 2.7.1.58). Catalysed by 2-dehydro-3-deoxygalactonokinase: dgoK (SFHH103_00503).
- 2-Dehydro-3-deoxy-6-phospho-D-galactonate => D-Glyceraldehyde 3-phosphate. 2-Dehydro-3-deoxy-6-phospho-D-galactonate <=> Pyruvate + D-Glyceraldehyde 3-phosphate (R01064, EC 4.1.2.21). Catalysed by 2-dehydro-3-deoxyphosphogalactonate aldolase: dgoA (SFHH103_00502).
- Galactitol => D-Tagatose. Galactitol + NAD+ <=> D-Tagatose + NADH + H+ (R02928, EC 1.1.1.16). Catalysed by galactitol 2-dehydrogenase / sorbitol dehydrogenase: SFHH103_02335.
- D-Galactose => D-Galactono-1,4-lactone. D-Galactose + NAD+ <=> D-Galactono-1,4-lactone + NADH + H+ (R01094, EC 1.1.1.48). Catalysed by D-galactose 1-dehydrogenase: gal (SFHH103_00835); galactose dehydrogenase: fabg1 (SFHH103_00504).
- D-Galactose => D-Galactono-1,4-lactone. D-Galactose + NADP+ <=> D-Galactono-1,4-lactone + NADPH + H+ (R01097, EC 1.1.1.120, 1.1.1.48). Catalysed by D-galactose 1-dehydrogenase: gal; galactose dehydrogenase: fabg1.
- Lactose => alpha-D-Glucose + D-Galactose. Lactose + H2O <=> alpha-D-Glucose + D-Galactose (R01678, EC 3.2.1.23). Catalysed by beta-galactosidase: bgaL (SFHH103_06498).
- alpha-D-Glucose <=> alpha-D-Glucose 6-phosphate. ATP + alpha-D-Glucose <=> ADP + alpha-D-Glucose 6-phosphate (R01786, EC 2.7.1.2). Catalysed by glucokinase: glk (SFHH103_03658).
- Galactan => D-Galactose. Galactan + H2O <=> D-Galactose + Galactan (R01105, EC 3.2.1.23). Catalysed by beta-galactosidase: bgaL.
- alpha-D-Galactosyl-(1->3)-1D-myo-inositol <=> D-Galactose + myo-Inositol. alpha-D-Galactosyl-(1->3)-1D-myo-inositol + H2O <=> myo-Inositol + D-Galactose (R01194, EC 3.2.1.22). Catalysed by alpha-galactosidase: melA (SFHH103_06487), SFHH103_06492.
- Raffinose => Sucrose. Raffinose + H2O <=> D-Galactose + Sucrose (R01103, EC 3.2.1.22). Catalysed by alpha-galactosidase: melA, SFHH103_06492.
- Sucrose => D-Glucose + D-Fructose. Sucrose + H2O <=> D-Fructose + D-Glucose (R00801, EC 3.2.1.20, 3.2.1.26). Catalysed by alpha-glucosidase: agla1 (SFHH103_00355), agla3 (SFHH103_02242); beta-fructofuranosidase: SFHH103_06031.
- Raffinose => Melibiose. Raffinose + H2O <=> Melibiose + D-Fructose (R02410, EC 3.2.1.26). Catalysed by beta-fructofuranosidase: SFHH103_06031.
- Melibiose => D-Galactose + D-Glucose. Melibiose + H2O <=> D-Galactose + D-Glucose (R01101, EC 3.2.1.22). Catalysed by alpha-galactosidase: melA, SFHH103_06492.
- Stachyose => D-Galactose + Raffinose. Stachyose + H2O <=> Raffinose + D-Galactose (R03634, EC 3.2.1.22). Catalysed by alpha-galactosidase: melA, SFHH103_06492.
- Stachyose => D-Gal alpha 1->6D-Gal alpha 1->6D-Glucose. Stachyose + H2O <=> D-Gal alpha 1->6D-Gal alpha 1->6D-Glucose + D-Fructose (R03635, EC 3.2.1.26). Catalysed by beta-fructofuranosidase: SFHH103_06031.
- D-Gal alpha 1->6D-Gal alpha 1->6D-Glucose => Melibiose + D-Galactose. D-Gal alpha 1->6D-Gal alpha 1->6D-Glucose + H2O <=> D-Galactose + Melibiose (R05549, EC 3.2.1.22). Catalysed by alpha-galactosidase: melA, SFHH103_06492.
- D-Glucose 1-phosphate <=> UDP-glucose. UTP + D-Glucose 1-phosphate <=> Diphosphate + UDP-glucose (R00289, EC 2.7.7.9). Catalysed by UTP--glucose-1-phosphate uridylyltransferase: exoN (SFHH103_02875), exoN (SFHH103_05373).
- D-Glucose 1-phosphate <=> alpha-D-Glucose 6-phosphate (R00959, EC 5.4.2.2). Catalysed by phosphoglucomutase: SFHH103_02905; phosphomannomutase / phosphoglucomutase: manB (SFHH103_05652).
- 3-beta-D-Galactosyl-sn-glycerol <=> Glycerol + D-Galactose. 3-beta-D-Galactosyl-sn-glycerol + H2O <=> D-Galactose + Glycerol (R01104, EC 3.2.1.22). Catalysed by alpha-galactosidase: melA, SFHH103_06492.
- Epimelibiose <=> D-Mannose + D-Galactose. Epimelibiose + H2O <=> D-Mannose + D-Galactose (R01329, EC 3.2.1.22). Catalysed by alpha-galactosidase: melA, SFHH103_06492.
- Melibiitol <=> D-Sorbitol + D-Galactose. Melibiitol + H2O <=> D-Sorbitol + D-Galactose (R02926, EC 3.2.1.22). Catalysed by alpha-galactosidase: melA, SFHH103_06492.

## Compounds on the reference map, across all species
UDP-glucose; D-Glucose; UDP-alpha-D-galactose; D-Fructose 6-phosphate; Sucrose; D-Fructose; D-Glucose 1-phosphate; Glycerone phosphate; Glycerol; D-Glyceraldehyde 3-phosphate; D-Galactose; myo-Inositol; D-Mannose; Lactose; alpha-D-Glucose; alpha-D-Galactose 1-phosphate; Raffinose; D-Glyceraldehyde; alpha-D-Glucose 6-phosphate; D-Sorbitol; D-Tagatose; D-Galactonate; alpha-D-Galactose; D-Tagatose 6-phosphate; D-Galactose 6-phosphate; N-Acetyl-D-galactosamine; 2-Dehydro-3-deoxy-D-galactonate; alpha-D-Galactosyl-(1->3)-1D-myo-inositol; 2-Dehydro-3-deoxy-6-phospho-D-galactonate; Stachyose; Galactitol; D-Galactosamine; D-Galactono-1,5-lactone; D-Galactono-1,4-lactone; UDP-alpha-D-galactofuranose; D-Tagatose 1,6-bisphosphate; Lactose 6'-phosphate; Melibiitol; Epimelibiose; 3-beta-D-Galactosyl-sn-glycerol; Melibiose; D-Gal alpha 1->6D-Gal alpha 1->6D-Glucose; Galactan; Galactitol 1-phosphate; N-Acetyl-D-galactosamine 6-phosphate; D-Galactosamine 6-phosphate

## Modules complete in this genome
- UDP-Galf biosynthesis, UDP-Glc => UDP-Galf (M01004)

## Related pathways
- Glycolysis / Gluconeogenesis; Pentose phosphate pathway; Pentose and glucuronate interconversions; Fructose and mannose metabolism; Amino sugar and nucleotide sugar metabolism
